# Gorai.009G136800 targets

Organism: Gossypium raimondii
Source: PlantRegMap
Method: promoter scan with the factor's binding motif, no further support

Genes with the motif in their promoter (442):
Gorai.001G000900, Gorai.001G008500, Gorai.001G018400, Gorai.001G022700, Gorai.001G026500, Gorai.001G031500, Gorai.001G037300, Gorai.001G039200, Gorai.001G040900, Gorai.001G049100, Gorai.001G051800, Gorai.001G053900, Gorai.001G056400, Gorai.001G058900, Gorai.001G064000, Gorai.001G068600, Gorai.001G102400, Gorai.001G106000, Gorai.001G107200, Gorai.001G114400, Gorai.001G126000, Gorai.001G129300, Gorai.001G129500, Gorai.001G132200, Gorai.001G138800,
Gorai.001G145500, Gorai.001G154900, Gorai.001G159200, Gorai.001G199300, Gorai.001G204400, Gorai.001G211400, Gorai.001G213400, Gorai.001G219500, Gorai.001G221400, Gorai.001G233400, Gorai.001G256000, Gorai.001G259000, Gorai.001G273400, Gorai.001G273600, Gorai.002G005500, Gorai.002G038700, Gorai.002G047200, Gorai.002G053600, Gorai.002G068500, Gorai.002G071300, Gorai.002G088400, Gorai.002G089900, Gorai.002G093700, Gorai.002G098300, Gorai.002G102800,
Gorai.002G103800, Gorai.002G120300, Gorai.002G131800, Gorai.002G148000, Gorai.002G157100, Gorai.002G170000, Gorai.002G170100, Gorai.002G175400, Gorai.002G182700, Gorai.002G186700, Gorai.002G210900, Gorai.002G211300, Gorai.002G211400, Gorai.002G214100, Gorai.002G226700, Gorai.002G233100, Gorai.002G243000, Gorai.002G268400, Gorai.003G005300, Gorai.003G009500, Gorai.003G025300, Gorai.003G029100, Gorai.003G054800, Gorai.003G060100, Gorai.003G075800,
Gorai.003G082100, Gorai.003G083200, Gorai.003G096100, Gorai.003G098900, Gorai.003G109500, Gorai.003G137300, Gorai.003G147300, Gorai.003G151200, Gorai.003G165500, Gorai.003G183800, Gorai.003G187000, Gorai.004G005200, Gorai.004G037300, Gorai.004G057000, Gorai.004G060000, Gorai.004G060200, Gorai.004G066900, Gorai.004G070200, Gorai.004G073300, Gorai.004G079100, Gorai.004G102200, Gorai.004G102700, Gorai.004G104800, Gorai.004G145500, Gorai.004G167300,
Gorai.004G170300, Gorai.004G170600, Gorai.004G172700, Gorai.004G198900, Gorai.004G204400, Gorai.004G207300, Gorai.004G212600, Gorai.004G217000, Gorai.004G225900, Gorai.004G228000, Gorai.004G233300, Gorai.004G240400, Gorai.004G248700, Gorai.004G266600, Gorai.004G287300, Gorai.005G005200, Gorai.005G017700, Gorai.005G023600, Gorai.005G032600, Gorai.005G055000, Gorai.005G084600, Gorai.005G097200, Gorai.005G103500, Gorai.005G114900, Gorai.005G116800,
Gorai.005G120600, Gorai.005G128100, Gorai.005G135700, Gorai.005G138400, Gorai.005G142400, Gorai.005G164500, Gorai.005G181500, Gorai.005G184400, Gorai.005G189100, Gorai.005G192200, Gorai.005G198300, Gorai.005G198800, Gorai.005G199300, Gorai.005G209200, Gorai.005G210300, Gorai.005G223900, Gorai.005G224600, Gorai.005G230600, Gorai.005G250200, Gorai.005G263800, Gorai.005G264400, Gorai.006G010800, Gorai.006G035400, Gorai.006G037600, Gorai.006G040500,
Gorai.006G047300, Gorai.006G061100, Gorai.006G062300, Gorai.006G070000, Gorai.006G077400, Gorai.006G077600, Gorai.006G094700, Gorai.006G096600, Gorai.006G105500, Gorai.006G111600, Gorai.006G114100, Gorai.006G120400, Gorai.006G120600, Gorai.006G138300, Gorai.006G143600, Gorai.006G155000, Gorai.006G160900, Gorai.006G167100, Gorai.006G173800, Gorai.006G183700, Gorai.006G189600, Gorai.006G195600, Gorai.006G205900, Gorai.006G247600, Gorai.006G252100,
Gorai.006G260200, Gorai.006G268300, Gorai.007G004800, Gorai.007G005800, Gorai.007G007700, Gorai.007G009700, Gorai.007G019200, Gorai.007G029500, Gorai.007G068500, Gorai.007G073300, Gorai.007G074400, Gorai.007G093000, Gorai.007G104200, Gorai.007G120400, Gorai.007G128900, Gorai.007G130600, Gorai.007G171300, Gorai.007G196100, Gorai.007G197100, Gorai.007G205800, Gorai.007G206900, Gorai.007G208600, Gorai.007G211800, Gorai.007G213700, Gorai.007G234900,
Gorai.007G251100, Gorai.007G260000, Gorai.007G263300, Gorai.007G268400, Gorai.007G276300, Gorai.007G284000, Gorai.007G284100, Gorai.007G306400, Gorai.007G327200, Gorai.007G335400, Gorai.007G340900, Gorai.007G346600, Gorai.007G353800, Gorai.007G355300, Gorai.007G356200, Gorai.008G001400, Gorai.008G002500, Gorai.008G014200, Gorai.008G020400, Gorai.008G025400, Gorai.008G039000, Gorai.008G045800, Gorai.008G049200, Gorai.008G058500, Gorai.008G062500,
Gorai.008G064500, Gorai.008G070800, Gorai.008G081300, Gorai.008G084700, Gorai.008G086600, Gorai.008G096100, Gorai.008G119000, Gorai.008G130900, Gorai.008G136700, Gorai.008G141800, Gorai.008G150100, Gorai.008G153600, Gorai.008G173400, Gorai.008G181100, Gorai.008G181600, Gorai.008G209000, Gorai.008G213900, Gorai.008G217800, Gorai.008G218100, Gorai.008G239900, Gorai.008G253000, Gorai.008G264200, Gorai.008G271600, Gorai.008G278900, Gorai.008G280200,
Gorai.008G286200, Gorai.008G288500, Gorai.008G294500, Gorai.008G298200, Gorai.009G003200, Gorai.009G005500, Gorai.009G016300, Gorai.009G024700, Gorai.009G025200, Gorai.009G025500, Gorai.009G025800, Gorai.009G029900, Gorai.009G033800, Gorai.009G036900, Gorai.009G040700, Gorai.009G055500, Gorai.009G062400, Gorai.009G067900, Gorai.009G068700, Gorai.009G089400, Gorai.009G093900, Gorai.009G095100, Gorai.009G095200, Gorai.009G095400, Gorai.009G112400,
Gorai.009G115700, Gorai.009G119900, Gorai.009G123200, Gorai.009G140800, Gorai.009G141900, Gorai.009G143000, Gorai.009G153000, Gorai.009G153300, Gorai.009G168700, Gorai.009G171700, Gorai.009G173200, Gorai.009G173300, Gorai.009G192200, Gorai.009G198100, Gorai.009G200200, Gorai.009G213800, Gorai.009G217800, Gorai.009G218800, Gorai.009G229900, Gorai.009G230300, Gorai.009G233800, Gorai.009G244200, Gorai.009G271900, Gorai.009G275900, Gorai.009G276000,
Gorai.009G283100, Gorai.009G286500, Gorai.009G290800, Gorai.009G293000, Gorai.009G306800, Gorai.009G321500, Gorai.009G327900, Gorai.009G345500, Gorai.009G350800, Gorai.009G361500, Gorai.009G369500, Gorai.009G394200, Gorai.009G432400, Gorai.009G436500, Gorai.009G436600, Gorai.009G436900, Gorai.009G439900, Gorai.009G448800, Gorai.010G000800, Gorai.010G002600, Gorai.010G014400, Gorai.010G014500, Gorai.010G014700, Gorai.010G014900, Gorai.010G015000,
Gorai.010G015200, Gorai.010G016100, Gorai.010G032000, Gorai.010G033700, Gorai.010G035000, Gorai.010G045600, Gorai.010G050400, Gorai.010G109700, Gorai.010G123900, Gorai.010G126600, Gorai.010G147700, Gorai.010G169600, Gorai.010G172900, Gorai.010G177700, Gorai.010G180400, Gorai.010G185000, Gorai.010G187000, Gorai.010G211400, Gorai.010G221600, Gorai.010G232900, Gorai.010G244800, Gorai.010G247500, Gorai.010G256100, Gorai.011G010500, Gorai.011G036200,
Gorai.011G050600, Gorai.011G055500, Gorai.011G063800, Gorai.011G070300, Gorai.011G076200, Gorai.011G077700, Gorai.011G083800, Gorai.011G101800, Gorai.011G104000, Gorai.011G109300, Gorai.011G112600, Gorai.011G113800, Gorai.011G121800, Gorai.011G129100, Gorai.011G137000, Gorai.011G147500, Gorai.011G158400, Gorai.011G176300, Gorai.011G176900, Gorai.011G192400, Gorai.011G209200, Gorai.011G223000, Gorai.011G223400, Gorai.011G225000, Gorai.011G237400,
Gorai.011G258400, Gorai.011G259200, Gorai.011G266200, Gorai.011G267700, Gorai.011G276800, Gorai.011G287800, Gorai.011G290000, Gorai.011G292800, Gorai.012G009600, Gorai.012G023100, Gorai.012G034500, Gorai.012G041000, Gorai.012G043800, Gorai.012G047200, Gorai.012G048700, Gorai.012G053200, Gorai.012G061800, Gorai.012G074400, Gorai.012G075600, Gorai.012G077000, Gorai.012G084800, Gorai.012G096700, Gorai.012G115700, Gorai.012G128300, Gorai.012G129700,
Gorai.012G146000, Gorai.012G164100, Gorai.012G167600, Gorai.012G167800, Gorai.012G180000, Gorai.013G013100, Gorai.013G020700, Gorai.013G026100, Gorai.013G026200, Gorai.013G034800, Gorai.013G047000, Gorai.013G049000, Gorai.013G049600, Gorai.013G049800, Gorai.013G050000, Gorai.013G065600, Gorai.013G084500, Gorai.013G096300, Gorai.013G104000, Gorai.013G112000, Gorai.013G112100, Gorai.013G116800, Gorai.013G141700, Gorai.013G150300, Gorai.013G152500,
Gorai.013G161500, Gorai.013G167100, Gorai.013G184400, Gorai.013G189900, Gorai.013G191700, Gorai.013G193500, Gorai.013G215700, Gorai.013G218500, Gorai.013G223300, Gorai.013G226000, Gorai.013G227000, Gorai.013G235600, Gorai.013G248800, Gorai.013G251100, Gorai.N007600, Gorai.N013900, Gorai.N015100
